A KEGG organism pathway
Organism: Exiguobacterium mexicanum (Prokaryotes > Bacteria > Bacilli > Exiguobacterium)
Projected from a reference pathway through KEGG orthologs, so not all of it need apply to this organism.
Only part of this genome's gene assignments is listed here.

Reaction sequence 1 (genes listed for only part of it)
(1) D-Fructose 6-phosphate => D-Glucosamine 6-phosphate. L-Glutamine + D-Fructose 6-phosphate <=> L-Glutamate + D-Glucosamine 6-phosphate (R00768, EC 2.6.1.16). Catalysed by glutamine---fructose-6-phosphate transaminase (isomerizing): glmS (ACNOIU_00920), glmS (ACNOIU_13100).
(2) D-Glucosamine 6-phosphate <=> alpha-D-Glucosamine 1-phosphate. Reaction R02060.
(3) alpha-D-Glucosamine 1-phosphate => N-Acetyl-alpha-D-glucosamine 1-phosphate. Acetyl-CoA + alpha-D-Glucosamine 1-phosphate <=> CoA + N-Acetyl-alpha-D-glucosamine 1-phosphate (R05332, EC 2.3.1.157). Catalysed by bifunctional UDP-N-acetylglucosamine pyrophosphorylase / glucosamine-1-phosphate N-acetyltransferase: glmU (ACNOIU_00340).
(4) N-Acetyl-alpha-D-glucosamine 1-phosphate => UDP-N-acetyl-alpha-D-glucosamine. UTP + N-Acetyl-alpha-D-glucosamine 1-phosphate <=> Diphosphate + UDP-N-acetyl-alpha-D-glucosamine (R00416, EC 2.7.7.23). Catalysed by bifunctional UDP-N-acetylglucosamine pyrophosphorylase / glucosamine-1-phosphate N-acetyltransferase: glmU.
(5) UDP-N-acetyl-alpha-D-glucosamine => UDP-N-acetyl-3-(1-carboxyvinyl)-D-glucosamine. Phosphoenolpyruvate + UDP-N-acetyl-alpha-D-glucosamine <=> UDP-N-acetyl-3-(1-carboxyvinyl)-D-glucosamine + Orthophosphate (R00660, EC 2.5.1.7). Catalysed by UDP-N-acetylglucosamine 1-carboxyvinyltransferase: murA (ACNOIU_02205), murA (ACNOIU_02415).
(6) UDP-N-acetyl-3-(1-carboxyvinyl)-D-glucosamine => UDP-N-acetylmuramate. UDP-N-acetylmuramate + NAD+ <=> UDP-N-acetyl-3-(1-carboxyvinyl)-D-glucosamine + NADH + H+ (R03191, EC 1.3.1.98). Catalysed by UDP-N-acetylmuramate dehydrogenase: murB (ACNOIU_13980). Alternatively: UDP-N-acetylmuramate + NADP+ <=> UDP-N-acetyl-3-(1-carboxyvinyl)-D-glucosamine + NADPH + H+ (R03192, EC 1.3.1.98). Catalysed by UDP-N-acetylmuramate dehydrogenase: murB.

Further reactions
  D-Glucose 1-phosphate <=> UDP-glucose. UTP + D-Glucose 1-phosphate <=> Diphosphate + UDP-glucose (R00289, EC 2.7.7.9). Catalysed by UTP--glucose-1-phosphate uridylyltransferase: galU (ACNOIU_02960), galU (ACNOIU_03570), galU (ACNOIU_04560).
  UDP-glucuronate <=> UDP-D-galacturonate (R01385, EC 5.1.3.6). Catalysed by UDP-glucuronate 4-epimerase: ACNOIU_02055.
  UDP-glucose <=> UDP-alpha-D-galactose (R00291, EC 5.1.3.2). Catalysed by UDP-glucose 4-epimerase: galE (ACNOIU_02935), galE (ACNOIU_03075).
  UDP-N-acetyl-alpha-D-glucosamine <=> UDP-N-acetyl-D-mannosamine (R00420, EC 5.1.3.14). Catalysed by UDP-N-acetylglucosamine 2-epimerase (non-hydrolysing): wecB (ACNOIU_03565).
  N-Acetyl-D-glucosamine 6-phosphate => D-Glucosamine 6-phosphate. N-Acetyl-D-glucosamine 6-phosphate + H2O <=> D-Glucosamine 6-phosphate + Acetate (R02059, EC 3.5.1.25). Catalysed by N-acetylglucosamine-6-phosphate deacetylase: nagA (ACNOIU_12770).
  N-Acetyl-D-glucosamine => N-Acetyl-D-glucosamine 6-phosphate. Protein N(pi)-phospho-L-histidine + N-Acetyl-D-glucosamine <=> Protein histidine + N-Acetyl-D-glucosamine 6-phosphate (R05199, EC 2.7.1.193). Catalysed by N-acetylglucosamine PTS system EIICBA or EIICB component: nagE (ACNOIU_14745).
  N-Acetylmuramic acid 6-phosphate <=> N-Acetyl-D-glucosamine 6-phosphate. (R)-Lactate + N-Acetyl-D-glucosamine 6-phosphate <=> N-Acetylmuramic acid 6-phosphate + H2O (R08555, EC 4.2.1.126). Catalysed by N-acetylmuramic acid 6-phosphate etherase: murQ (ACNOIU_01980).
  D-Glucose 1-phosphate <=> ADP-glucose. ATP + D-Glucose 1-phosphate <=> Diphosphate + ADP-glucose (R00948, EC 2.7.7.27). Catalysed by glucose-1-phosphate adenylyltransferase: glgD (ACNOIU_11760), ACNOIU_11765.

The pathway described above: Amino sugar and nucleotide sugar metabolism - Exiguobacterium mexicanum
KEGG pathway emex00520
Class: Metabolism > Glycan biosynthesis and metabolism

Modules complete in this genome
  UDP-Glc biosynthesis, Glc => UDP-Glc (M00549)
  UDP-GlcNAc biosynthesis, prokaryotes, Fru-6P => UDP-GlcNAc (M00909)
  UDP-MurNAc biosynthesis, Fru-6P => UDP-MurNAc (M00995)
  UDP-GlcA/GalA biosynthesis, UDP-Glc => UDP-GlcA => UDP-GalA (M00999)
